A KEGG organism pathway
Organism: Ancylobacter novellus (Prokaryotes > Bacteria > Alphaproteobacteria > Ancylobacter)
Projected from a reference pathway through KEGG orthologs, so not all of it need apply to this organism.

## Reactions
- di-trans,poly-cis-Undecaprenyl diphosphate => di-trans,poly-cis-Undecaprenyl phosphate. di-trans,poly-cis-Undecaprenyl diphosphate + H2O <=> di-trans,poly-cis-Undecaprenyl phosphate + Orthophosphate (R05627, EC 3.6.1.27). Catalysed by undecaprenyl-diphosphatase: Snov_0310.
- UDP-N-acetyl-alpha-D-glucosamine => UDP-2-acetamido-4-dehydro-2,6-dideoxyglucose. UDP-N-acetyl-alpha-D-glucosamine <=> UDP-2-acetamido-4-dehydro-2,6-dideoxyglucose + H2O (R10266, EC 4.2.1.135). Catalysed by UDP-N-acetylglucosamine 4,6-dehydratase: Snov_3217.

This pathway is Teichoic acid biosynthesis - Ancylobacter novellus.
KEGG pathway sno00552
Class: Metabolism > Glycan biosynthesis and metabolism
